16bestgem Fragilariopsis cylindrus: purine deoxyribonucleosides degradation I
Organism: Fragilariopsis cylindrus
4 reactions and 11 genes.

1. adenosine deaminase
   2'-deoxyadenosine + H2O + H+ -> 2'-deoxyinosine + ammonium  (cytosol)
   Genes: (FRACYDRAFT_149007) or (FRACYDRAFT_235492) or (FRACYDRAFT_226334 and FRACYDRAFT_153262) or (FRACYDRAFT_149754) or (FRACYDRAFT_232848) or (FRACYDRAFT_226334) or (FRACYDRAFT_197036) or (FRACYDRAFT_185726) or (FRACYDRAFT_238041) or (FRACYDRAFT_240186)

2. Deoxyinosine:orthophosphate ribosyltransferase
   2'-deoxyinosine + phosphate <-> hypoxanthine + 2-deoxy-α-D-ribose 1-phosphate  (cytosol)
   Genes: FRACYDRAFT_189350

3. Deoxyadenosine:orthophosphate ribosyltransferase
   2'-deoxyadenosine + phosphate <-> adenine + 2-deoxy-α-D-ribose 1-phosphate  (cytosol)
   Genes: FRACYDRAFT_189350

4. Deoxyguanosine:orthophosphate ribosyltransferase
   phosphate + 2'-deoxyguanosine <-> guanine + 2-deoxy-α-D-ribose 1-phosphate  (cytosol)
   Genes: FRACYDRAFT_189350

Genes: FRACYDRAFT_149007, FRACYDRAFT_235492, FRACYDRAFT_226334, FRACYDRAFT_153262, FRACYDRAFT_149754, FRACYDRAFT_232848, FRACYDRAFT_197036, FRACYDRAFT_185726, FRACYDRAFT_238041, FRACYDRAFT_240186, FRACYDRAFT_189350